Glycosylphosphatidylinositol-anchor biosynthesis in Pseudonocardia hierapolitana

Class: Glycolipid biosynthesis. Proteins placed by automatic annotation (unreviewed entries).

Other members. Genes: FHX44_115068 (A0A561SWA2)
